Arginine and proline metabolism in Mycobacterium abscessus subsp bolletii BD
Subsystem of AGORA2 Mycobacterium abscessus subsp bolletii BD, a genome-scale metabolic model of Mycobacterium abscessus subsp bolletii BD, version 2.01. It holds 23 reactions and 29 genes.
Reactions are grouped by the subsystem they have in other AGORA2 strains.

- 5-Deoxyadenosine + H2O → 5-deoxyribose + Adenine in the cytoplasm. 5-deoxyadenosine nuclosidase, no gene assigned.
- N-acetyl-L-glutamate(2-) + ATP → N-acetyl-L-gamma-glutamyl phosphate(3-) + ADP in the cytoplasm. acetylglutamate kinase (EC 2.7.2.8), encoded by 1091046.3.2176_19_1.peg.
- trans-Aconitate + S-Adenosyl-L-methionine → E-3-carboxy-2-pentenedioate 6-methyl ester + S-Adenosyl-L-homocysteine in the cytoplasm. Trans-aconitate methyltransferase (EC 2.1.1.144), encoded by Mycobacterium_abscessus_subsp_bolletii_BD__.RAST.CDS.2732.
- N(2)-acetyl-L-ornithine + 2-Oxoglutarate ⇌ 2-acetamido-5-oxopentanoate + L-glutamate in the cytoplasm. acetylornithine transaminase (EC 2.6.1.11), encoded by 1091046.3.2175_7.peg.
- ATP + L-glutamate → ADP + L-Glutamate 5-phosphate in the cytoplasm. glutamate 5-kinase (EC 2.7.2.11), encoded by 1091046.3.1595.peg.
- L-Glutamate 5-phosphate + H+ + NADPH ⇌ L-Glutamate 5-semialdehyde + NADP+ + phosphate in the cytoplasm. Glutamate-5-semialdehyde dehydrogenase, reversible (EC 1.2.1.41), encoded by 1091046.3.1600.peg.
- Allophanate + H2O + 3 H+ → 2 CO2 + 2 Ammonium in the cytoplasm. allophanate hydrolase (EC 3.5.1.54), encoded by Mycobacterium_abscessus_subsp_bolletii_BD__.RAST.CDS.1588 or (Mycobacterium_abscessus_subsp_bolletii_BD__.RAST.CDS.4563 and Mycobacterium_abscessus_subsp_bolletii_BD__.RAST.CDS.4562).
- 4-Guanidinobutanamide + H2O → 4-Guanidinobutanoate + Ammonium in the cytoplasm. amidase (EC 3.5.1.4), encoded by Mycobacterium_abscessus_subsp_bolletii_BD__.RAST.CDS.2705.
- H2O + 2-Phenylacetamide → Ammonium + phenylacetate in the cytoplasm. amidase (EC 3.5.1.4), encoded by Mycobacterium_abscessus_subsp_bolletii_BD__.RAST.CDS.2705.
- Acetamide + H2O → Acetate + Ammonium in the cytoplasm. amidase (EC 3.5.1.4), encoded by Mycobacterium_abscessus_subsp_bolletii_BD__.RAST.CDS.2705.
- Acrylamide + H2O → acrylate + Ammonium in the cytoplasm. amidase (EC 3.5.1.4), encoded by Mycobacterium_abscessus_subsp_bolletii_BD__.RAST.CDS.2705.
- L-arginine + H2O → L-citrulline + Ammonium in the cytoplasm. Arginine deiminase (EC 3.5.3.6), encoded by Mycobacterium_abscessus_subsp_bolletii_BD__.RAST.CDS.1149.
- L-arginine + H+ → agmatinium(2+) + CO2 in the cytoplasm. arginine decarboxylase (EC 4.1.1.19), encoded by Mycobacterium_abscessus_subsp_bolletii_BD__.RAST.CDS.2417.
- agmatinium(2+) + H2O → N-Carbamoylputrescine + Ammonium in the cytoplasm. Agmantine deiminase (EC 3.5.3.12), encoded by Mycobacterium_abscessus_subsp_bolletii_BD__.RAST.CDS.537 or Mycobacterium_abscessus_subsp_bolletii_BD__.RAST.CDS.2436 or Mycobacterium_abscessus_subsp_bolletii_BD__.RAST.CDS.1972.
- 2-Oxoglutarate + erythro-4-hydroxy-L-glutamate(1-) → 4-hydroxy-2-oxoglutarate(2-) + L-glutamate in the cytoplasm. L-Erythro-4-Hydroxyglutamate:2-Oxoglutarate Aminotransferase (EC 2.6.1.1), encoded by Mycobacterium_abscessus_subsp_bolletii_BD__.RAST.CDS.206 or Mycobacterium_abscessus_subsp_bolletii_BD__.RAST.CDS.3324 or Mycobacterium_abscessus_subsp_bolletii_BD__.RAST.CDS.3632 or Mycobacterium_abscessus_subsp_bolletii_BD__.RAST.CDS.796.
- 5-Methylthioadenosine + phosphate → 5-Methylthio-5-deoxy-D-ribose 1-phosphate + Adenine in the cytoplasm. 5-Methylthioadenosine Phosphorylase (EC 2.4.2.28), encoded by Mycobacterium_abscessus_subsp_bolletii_BD__.RAST.CDS.4070.
- 5-Methylthio-D-ribose + ATP → 5-Methylthio-5-deoxy-D-ribose 1-phosphate + ADP + H+ in the cytoplasm. 5-methylthioribose kinase (EC 2.7.1.100), encoded by Mycobacterium_abscessus_subsp_bolletii_BD__.RAST.CDS.297.
- 2-Oxoglutarate + Ornithine → L-Glutamate 5-semialdehyde + L-glutamate in the cytoplasm. ornithine transaminase (EC 2.6.1.13), encoded by Mycobacterium_abscessus_subsp_bolletii_BD__.RAST.CDS.3888.
- NADP+ + L-proline ⇌ 1-Pyrroline-5-carboxylate + 2 H+ + NADPH in the cytoplasm. L-ProlineNADP+ 5-oxidoreductase (EC 1.5.1.2), encoded by Mycobacterium_abscessus_subsp_bolletii_BD__.RAST.CDS.4120.
- NAD+ + L-proline → 1-Pyrroline-5-carboxylate + 2 H+ + NADH in the cytoplasm. L-ProlineNAD+ 5-Oxidoreductase (EC 1.5.1.2, 1.5.99.8), encoded by Mycobacterium_abscessus_subsp_bolletii_BD__.RAST.CDS.4120.
- FAD + L-proline → 1-Pyrroline-5-carboxylate + FADH2 + H+ in the cytoplasm. Proline Dehydrogenase (EC 1.5.-.-, 1.5.99.8), encoded by Mycobacterium_abscessus_subsp_bolletii_BD__.RAST.CDS.1367.
- trans-4-hydroxy-L-proline + FAD ⇌ L-1-Pyrroline-3-hydroxy-5-carboxylate + FADH2 + H+ in the cytoplasm. Proline dehydrogenase (trans-4-Hydroxy-L-proline) (EC 1.5.99.8), encoded by Mycobacterium_abscessus_subsp_bolletii_BD__.RAST.CDS.1367.
- H2O + 2 H+ + Urea → CO2 + 2 Ammonium in the cytoplasm. urease (EC 3.5.1.5), encoded by (Mycobacterium_abscessus_subsp_bolletii_BD__.RAST.CDS.2302 and Mycobacterium_abscessus_subsp_bolletii_BD__.RAST.CDS.2303 and Mycobacterium_abscessus_subsp_bolletii_BD__.RAST.CDS.2304) or (Mycobacterium_abscessus_subsp_bolletii_BD__.RAST.CDS.2305 and unknown gene and Mycobacterium_abscessus_subsp_bolletii_BD__.RAST.CDS.2306 and Mycobacterium_abscessus_subsp_bolletii_BD__.RAST.CDS.2307).